Folate Metabolism in Methyloversatilis discipulorum FAM1
Subsystem of EMBL GEMs Methyloversatilis discipulorum FAM1, a genome-scale metabolic model of Methyloversatilis discipulorum FAM1. It holds 10 reactions and 9 genes.
The model file names no subsystems; reactions are grouped by the subsystem or pathway that their identifiers have in BiGG, VMH, KEGG or MetaCyc, so a group may be only a fragment of its pathway.

reaction | equation | compartment | EC | gene rule | PMID
FTHFLi: Formate-tetrahydrofolate ligase | ATP + Formate + 5,6,7,8-Tetrahydrofolate -> 10-Formyltetrahydrofolate + ADP + Phosphate | cytosol | 6.3.4.3 | METFAM1_RS0101655 | -
MTHFC: Methenyltetrahydrofolate cyclohydrolase | H2O + 5,10-Methenyltetrahydrofolate <-> 10-Formyltetrahydrofolate + H+ | cytosol | 3.5.4.9 | fchA or METFAM1_RS0101655 | -
GCALDD: Glycolaldehyde dehydrogenase | Glycolaldehyde + H2O + NAD+ -> Glycolate + 2 H+ + NADH | cytosol | 1.2.1.21 | aldA | -
HPPK: 2-amino-4-hydroxy-6-hydroxymethyldihydropteridine diphosphokinase | ATP + 2 Amino 4 hydroxy 6 hydroxymethyl 7 8 dihydropteridine -> AMP + H+ + 2 Amino 4 hydroxy 6 hydroxymethyl 7 8 dihydropteridine diphosphate | cytosol | - | folK | -
FOLD3: Dihydropteroate synthase | 4-Aminobenzoate + 2 Amino 4 hydroxy 6 hydroxymethyl 7 8 dihydropteridine diphosphate -> Dihydropteroate + Diphosphate | cytosol | 2.5.1.15 | folP | -
MTHFR3: 5 10 methylenetetrahydrofolatereductase  NADPH | 2 H+ + 5,10-Methylenetetrahydrofolate + NADPH -> 5-Methyltetrahydrofolate + NADP+ | cytosol | 1.5.1.20 | WP_020166181.1 | -
DHFOR2: Dihydrofolate reductase | 7,8-Dihydrofolate + NADP+ <-> NADPH + Folate | cytosol | - | METFAM1_RS0113680 | -
FOLR2: Folate reductase | NADPH + Folate -> 7,8-Dihydrofolate + NADP+ | cytosol | 1.5.1.3 | METFAM1_RS0113680 | -
FTHFCL: 5 formethyltetrahydrofolate cyclo ligase | 5-Formyltetrahydrofolate + ATP -> ADP + 5,10-Methenyltetrahydrofolate + Phosphate | cytosol | 6.3.3.2 | METFAM1_RS0112160 | -
THFAT: Tetrahydrofolate aminomethyltransferase | H2O + 5,10-Methenyltetrahydrofolate -> 5-Formyltetrahydrofolate + H+ | cytosol | 2.1.2.10 | glyA | -

Genes: METFAM1_RS0113680, folP, METFAM1_RS0112160, METFAM1_RS0101655, aldA, folK, fchA, WP_020166181.1, glyA